Organism: Thermothielavioides terrestris NRRL 8126. Proteins placed by automatic annotation (unreviewed entries).

Member. Genes: THITE_2115984 (G2QZC9)
  ATP + H2O = ADP + phosphate + H(+) [RHEA:13065]
Other members. Genes: MEF1 (THITE_2122133, G2RC99)

Pathway: polypeptide chain elongation (protein biosynthesis) in Thermothielavioides terrestris NRRL 8126.
